Methionine Metabolism in Paenibacillus catalpae CGMCC 1 10784
Subsystem of EMBL GEMs Paenibacillus catalpae CGMCC 1 10784, a genome-scale metabolic model of Paenibacillus catalpae CGMCC 1 10784. It holds 22 reactions and 19 genes.
The model file names no subsystems; reactions are grouped by the subsystem or pathway that their identifiers have in BiGG, VMH, KEGG or MetaCyc, so a group may be only a fragment of its pathway.

reaction | equation | compartment | EC | gene rule | PMID
Adenosylhomocysteinase | S-Adenosyl-L-homocysteine + H2O <-> Adenosine + L-Homocysteine | cytosol | 3.3.1.1 | WP_091180722.1 | -
Cystathionine beta synthase | L-Homocysteine + L-Serine -> L-Cystathionine + H2O | cytosol | 4.2.1.22 | WP_091184422.1 | -
Cystathionine g lyase | L-Cystathionine + H2O -> 2-Oxobutanoate + L-Cysteine + Ammonium | cytosol | 4.4.1.1 | WP_091185369.1 | -
Metb1 | L-Cysteine + O Acetyl L homoserine -> Acetate + L-Cystathionine + H+ | cytosol | 2.5.1.48 | WP_091184550.1 or WP_091186833.1 | -
Cystathionine b-lyase | L-Cystathionine + H2O -> L-Homocysteine + Ammonium + Pyruvate | cytosol | 4.4.1.8 | WP_091181326.1 or WP_091185369.1 or WP_091185371.1 | -
Methionine synthase | 5-Methyltetrahydrofolate + L-Homocysteine -> H+ + L-Methionine + 5,6,7,8-Tetrahydrofolate | cytosol | 2.1.1.13 | WP_091183049.1 or WP_091189207.1 | -
Methionine adenosyltransferase | ATP + H2O + L-Methionine -> S-Adenosyl-L-methionine + Phosphate + Diphosphate | cytosol | 2.5.1.6 | WP_091189986.1 | -
Methionine g lyase | H2O + L-Methionine -> 2-Oxobutanoate + Ammonium + Methanethiol | cytosol | 4.4.1.11 | WP_091186833.1 | -
Methionine oxidation (spontaneous) | Hydrogen peroxide + L-Methionine -> H2O + L-Methionine Sulfoxide | cytosol | - | none (spontaneous) | -
L-methionine-S-oxide reductase | L-Methionine Sulfoxide + Reduced thioredoxin -> H2O + L-Methionine + Oxidized thioredoxin | cytosol | 1.8.4.14 | WP_091182589.1 or WP_091188623.1 or (WP_091184056.1 and WP_091188623.1) or (WP_091188623.1 and WP_091188774.1) | -
Methionine oxidation 2 (spontaneous) | Hydrogen peroxide + L-Methionine -> H2O + L-methionine-R-sulfoxide | cytosol | - | none (spontaneous) | -
L-methionine-R-sulfoxide reductase | L-methionine-R-sulfoxide + Reduced thioredoxin -> H2O + L-Methionine + Oxidized thioredoxin | cytosol | 1.8.4.14 | WP_091182589.1 | -
METS | 5-Methyltetrahydrofolate + L-Homocysteine -> L-Methionine + 5,6,7,8-Tetrahydrofolate | cytosol | 2.1.1.13 | WP_091189207.1 | -
O-succinylhomoserine lyase (L-cysteine) | L-Cysteine + O-Succinyl-L-homoserine -> L-Cystathionine + H+ + Succinate | cytosol | 2.5.1.48 | WP_091184550.1 or WP_091186833.1 or WP_091188816.1 | -
S-adenosylhomocysteine nucleosidase | S-Adenosyl-L-homocysteine + H2O -> Adenine + S-Ribosyl-L-homocysteine | cytosol | 3.2.2.9 | WP_091180941.1 | -
1 2 dihydroxy 3 keto 5 methylthiopentene dioxygenase  2 keto 4 methylthiobutyrate | O2 + 1 2 dihydroxy 3 keto 5 methylthiopentene -> Formate + 2-keto-4-methylthiobutyrate | cytosol | - | WP_091189206.1 | -
Homoserine O trans acetylase | Acetyl-CoA + L-Homoserine <-> CoA + O Acetyl L homoserine | cytosol | 2.3.1.31 | WP_091185128.1 or WP_091188816.1 | -
O acetylhomoserine  thiol  lyase | Hydrogen sulfide + O Acetyl L homoserine -> Acetate + H+ + L-Homocysteine | cytosol | 2.5.1.49 | WP_091184550.1 or WP_091188816.1 | -
Homoserine O-succinyltransferase | L-Homoserine + Succinyl-CoA -> CoA + O-Succinyl-L-homoserine | cytosol | 2.3.1.46 | WP_091185366.1 | -
O succinylhomoserine lyase  H2S | Hydrogen sulfide + O-Succinyl-L-homoserine -> L-Homocysteine + Succinate | cytosol | 2.5.1.-, 2.5.1.48 | WP_091185369.1 | -
O-succinylhomoserine lyase (H2S) | Hydrogen sulfide + O-Succinyl-L-homoserine -> H+ + L-Homocysteine + Succinate | cytosol | 2.5.1.48 | WP_091184550.1 or WP_091186833.1 or WP_091188816.1 | -
O succinylhomoserine lyase  elimination   reversible | H2O + O-Succinyl-L-homoserine -> 2-Oxobutanoate + H+ + Ammonium + Succinate | cytosol | 4.2.99.9 | WP_091184550.1 or WP_091185369.1 or WP_091186833.1 | -